One subsystem of EMBL GEMs Agromyces aureus AR33, a genome-scale metabolic model of Agromyces aureus AR33: 109 reactions and 96 genes.
The model file names no subsystems; reactions are grouped by the subsystem or pathway that their identifiers have in BiGG, VMH, KEGG or MetaCyc, so a group may be only a fragment of its pathway.

1. 4-aminobenzoate synthase, EC 4.1.3.38
   4-amino-4-deoxychorismate -> 4-Aminobenzoate + H+ + Pyruvate  (cytosol)
   Genes: WP_067874408.1 or WP_074401148.1

2. Dihydropteroate synthase, EC 2.5.1.15
   4-Aminobenzoate + 6-hydroxymethyl-dihydropterin pyrophosphate -> Dihydropteroate + Diphosphate  (cytosol)
   Genes: WP_067874508.1 or WP_084003559.1

3. Dihydrofolate synthase, EC 6.3.2.17
   ATP + Dihydropteroate + L-Glutamate -> ADP + 7,8-Dihydrofolate + H+ + Phosphate  (cytosol)
   Genes: WP_084003409.1

4. Dihydrofolate reductase, EC 1.5.1.3
   7,8-Dihydrofolate + H+ + NADPH <-> NADP+ + 5,6,7,8-Tetrahydrofolate  (cytosol)
   Genes: WP_067877672.1

5. 1-deoxy-D-xylulose 5-phosphate synthase, EC 2.2.1.7
   Glyceraldehyde 3-phosphate + H+ + Pyruvate -> CO2 + 1-deoxy-D-xylulose 5-phosphate  (cytosol)
   Genes: WP_067881802.1

6. 1-deoxy-D-xylulose reductoisomerase, EC 1.1.1.267
   1-deoxy-D-xylulose 5-phosphate + H+ + NADPH -> 2-C-methyl-D-erythritol 4-phosphate + NADP+  (cytosol)
   Genes: WP_067877991.1

7. 2-C-methyl-D-erythritol 4-phosphate cytidylyltransferase, EC 2.7.7.60
   2-C-methyl-D-erythritol 4-phosphate + CTP + H+ -> 4-(cytidine 5'-diphospho)-2-C-methyl-D-erythritol + Diphosphate  (cytosol)

8. 4-(cytidine 5'-diphospho)-2-C-methyl-D-erythritol kinase, EC 2.7.1.148
   4-(cytidine 5'-diphospho)-2-C-methyl-D-erythritol + ATP -> 2-phospho-4-(cytidine 5'-diphospho)-2-C-methyl-D-erythritol + ADP + H+  (cytosol)
   Genes: WP_067874711.1

9. 2-C-methyl-D-erythritol 2,4-cyclodiphosphate synthase, EC 4.6.1.12
   2-phospho-4-(cytidine 5'-diphospho)-2-C-methyl-D-erythritol -> 2-C-methyl-D-erythritol 2,4-cyclodiphosphate + CMP  (cytosol)
   Genes: WP_067874461.1

10. 2C-methyl-D-erythritol 2,4 cyclodiphosphate dehydratase
   2-C-methyl-D-erythritol 2,4-cyclodiphosphate + NADH -> 1-hydroxy-2-methyl-2-(E)-butenyl 4-diphosphate + H2O + NAD+  (cytosol)
   Genes: WP_067877968.1

11. 1-hydroxy-2-methyl-2-(E)-butenyl 4-diphosphate reductase (dmpp), EC 1.17.1.2
   H+ + 1-hydroxy-2-methyl-2-(E)-butenyl 4-diphosphate + NADH -> Dimethylallyl diphosphate + H2O + NAD+  (cytosol)
   Genes: WP_067874886.1 or WP_067876163.1

12. Dimethylallyltranstransferase, EC 2.5.1.1
   Dimethylallyl diphosphate + Isopentenyl diphosphate -> Geranyl diphosphate + Diphosphate  (cytosol)
   Genes: WP_067872412.1 or WP_067877144.1 or WP_067877199.1 or WP_067880223.1

13. Geranyltranstransferase, EC 2.5.1.10
   Geranyl diphosphate + Isopentenyl diphosphate -> Farnesyl diphosphate + Diphosphate  (cytosol)
   Genes: WP_067872412.1 or WP_067874865.1 or WP_067877199.1 or WP_067880223.1

14. Octaprenyl pyrophosphate synthase, EC 2.5.1.90
   Farnesyl diphosphate + 5 Isopentenyl diphosphate -> All-trans-Octaprenyl diphosphate + 5 Diphosphate  (cytosol)
   Genes: WP_067872412.1

15. 1,4-dihydroxy-2-naphthoate octaprenyltransferase
   1,4-Dihydroxy-2-naphthoate + All-trans-Octaprenyl diphosphate -> 2-Demethylmenaquinone 8 + CO2 + H+ + Diphosphate  (cytosol)
   Genes: WP_067881111.1

16. Isopentenyl-diphosphate D-isomerase, EC 5.3.3.2
   Isopentenyl diphosphate <-> Dimethylallyl diphosphate  (cytosol)
   Genes: WP_067882006.1 or WP_084003606.1

17. 1-hydroxy-2-methyl-2-(E)-butenyl 4-diphosphate reductase (ipdp), EC 1.17.1.2
   H+ + 1-hydroxy-2-methyl-2-(E)-butenyl 4-diphosphate + NADH -> H2O + Isopentenyl diphosphate + NAD+  (cytosol)
   Genes: WP_067874886.1 or WP_067876163.1

18. S-adenosylmethione:2-demthylmenaquinole methyltransferase (menaquinone 8), EC 2.1.1.163
   2-Demethylmenaquinol 8 + S-Adenosyl-L-methionine -> S-Adenosyl-L-homocysteine + H+ + Menaquinol 8  (cytosol)
   Genes: WP_067877714.1

19. Aspartate 1-decarboxylase, EC 4.1.1.15
   L-Aspartate + H+ -> Beta-Alanine + CO2  (cytosol)
   Genes: WP_067871689.1

20. Pantothenate synthase, EC 6.3.2.1
   Beta-Alanine + ATP + (R)-Pantoate -> AMP + H+ + (R)-Pantothenate + Diphosphate  (cytosol)
   Genes: WP_084003756.1

21. Pantothenate kinase, EC 2.7.1.33
   ATP + (R)-Pantothenate -> D-4'-Phosphopantothenate + ADP + H+  (cytosol)
   Genes: WP_074401070.1

22. Phosphopantothenate-cysteine ligase, EC 6.3.2.5
   D-4'-Phosphopantothenate + CTP + L-Cysteine -> N-((R)-4-Phosphopantothenoyl)-L-cysteine + CMP + H+ + Diphosphate  (cytosol)
   Genes: WP_067876096.1

23. Phosphopantothenoylcysteine decarboxylase, EC 4.1.1.36
   N-((R)-4-Phosphopantothenoyl)-L-cysteine + H+ -> CO2 + Pantetheine 4'-phosphate  (cytosol)
   Genes: WP_067876096.1

24. Pantetheine-phosphate adenylyltransferase, EC 2.7.7.3
   ATP + H+ + Pantetheine 4'-phosphate -> Dephospho-CoA + Diphosphate  (cytosol)
   Genes: WP_067875484.1

25. Dephospho-CoA kinase, EC 2.7.1.24
   ATP + Dephospho-CoA -> ADP + CoA + H+  (cytosol)
   Genes: WP_067876165.1

26. L-aspartate oxidase
   L-Aspartate + Ubiquinone-8 -> H+ + Iminoaspartate + Ubiquinol-8  (cytosol)
   Genes: WP_067874983.1

27. Quinolinate synthase, EC 2.5.1.72
   Dihydroxyacetone phosphate + Iminoaspartate -> 2 H2O + Phosphate + Quinolinate  (cytosol)
   Genes: WP_067874986.1

28. Nicotinate-nucleotide diphosphorylase (carboxylating), EC 2.4.2.19
   2 H+ + 5-Phospho-alpha-D-ribose 1-diphosphate + Quinolinate -> CO2 + Nicotinate D-ribonucleotide + Diphosphate  (cytosol)
   Genes: WP_067874980.1

29. L-aspartate oxidase
   L-Aspartate + Menaquinone 8 -> H+ + Iminoaspartate + Menaquinol 8  (cytosol)
   Genes: WP_067874983.1

30. L-aspartate oxidase, EC 1.5.99
   L-Aspartate + Fumarate -> H+ + Iminoaspartate + Succinate  (cytosol)
   Genes: WP_067874983.1

31. L-aspartate oxidase, EC 1.4.3.16
   L-Aspartate + O2 -> H+ + Hydrogen peroxide + Iminoaspartate  (cytosol)
   Genes: WP_067874983.1

32. Chorismate pyruvate lyase, EC 4.1.3.40
   Chorismate -> 4-Hydroxybenzoate + Pyruvate  (cytosol)

33. Cyclic pyranopterin monophosphate synthase, EC 4.1.99.18
   GTP + H2O -> Cyclic pyranopterin monophosphate + Diphosphate  (cytosol)
   Genes: WP_067873996.1 and WP_067879928.1

34. Molybdopterin synthase
   Cyclic pyranopterin monophosphate + Cu2+ + 2 MoaD Protein with thiocarboxylate -> 5 H+ + 2 MoaD Protein with carboxylate + Molybdopterin  (cytosol)

35. Molybdopterin synthase sulfurylase
   ATP + H+ + MoaD Protein with carboxylate -> MoaD Protein with bound AMP + Diphosphate  (cytosol)

36. MoaD sulfuration (nadh, assumed)
   IscS with bound sulfur + MoaD Protein with bound AMP + NADH -> AMP + IscS sulfur acceptor protein + MoaD Protein with thiocarboxylate + NAD+  (cytosol)

37. ISC Cysteine desulfuration
   L-Cysteine + IscS sulfur acceptor protein -> L-Alanine + IscS with bound sulfur  (cytosol)
   Genes: WP_067874978.1

38. Molybdopterin adenylyltransferase, EC 2.7.7.75
   ATP + H+ + Molybdopterin -> Adenylated molybdopterin + Diphosphate  (cytosol)

39. Bis-molybdenum cofactor synthase
   Molybdenum cofactor + Adenylated molybdopterin -> AMP + Bis-molybdenum cofactor + Cu2+  (cytosol)
   Genes: WP_067879940.1 or WP_074401097.1

40. Bis-molybdopterin guanine dinucleotide synthase (single GDP)
   Bis-molybdenum cofactor + GTP + H+ -> Bis-molybdopterin mono-guanine dinucleotide + Diphosphate  (cytosol)

41. Bis-molybdopterin guanine dinucleotide synthase
   Bis-molybdopterin mono-guanine dinucleotide + GTP + H+ -> Bis-molybdopterin guanine dinucleotide + Diphosphate  (cytosol)

42. Molybdenum cofactor synthase
   2 H+ + Molybdate + Adenylated molybdopterin -> AMP + Cu2+ + H2O + Molybdenum cofactor  (cytosol)
   Genes: WP_067879940.1 or WP_074401097.1

43. 3,4-Dihydroxy-2-butanone-4-phosphate synthase, EC 4.1.99.12
   D-Ribulose 5-phosphate -> 3,4-dihydroxy-2-butanone 4-phosphate + Formate + H+  (cytosol)

44. Riboflavin synthase, EC 2.5.1.78
   4-(1-D-Ribitylamino)-5-aminouracil + 3,4-dihydroxy-2-butanone 4-phosphate -> 6,7-Dimethyl-8-(1-D-ribityl)lumazine + 2 H2O + Phosphate  (cytosol)
   Genes: WP_067878564.1 and WP_084003524.1

45. Riboflavin synthase, EC 2.5.1.9
   2 6,7-Dimethyl-8-(1-D-ribityl)lumazine -> 4-(1-D-Ribitylamino)-5-aminouracil + Riboflavin  (cytosol)
   Genes: WP_067878564.1 and WP_084003524.1

46. Riboflavin kinase, EC 2.7.1.26
   ATP + Riboflavin -> ADP + FMN + H+  (cytosol)
   Genes: WP_067872885.1 or WP_067877930.1

47. FMN adenylyltransferase, EC 2.7.7.2
   ATP + FMN + H+ -> FAD + Diphosphate  (cytosol)
   Genes: WP_067877930.1

48. FMN reductase, EC 1.5.1.42
   FMN + H+ + NADH -> Reduced FMN + NAD+  (cytosol)
   Genes: WP_067874814.1 or WP_067877780.1 or WP_067878230.1

49. FMN reductase, EC 1.5.1.39
   FMN + H+ + NADPH -> Reduced FMN + NADP+  (cytosol)
   Genes: WP_067874814.1 or WP_067877780.1

50. Erythrose 4-phosphate dehydrogenase, EC 1.2.1.72
   D-Erythrose 4-phosphate + H2O + NAD+ <-> 4-Phospho-D-erythronate + 2 H+ + NADH  (cytosol)
   Genes: WP_067879654.1

51. Erythronate 4-phosphate (4per) dehydrogenase, EC 1.1.1.290
   4-Phospho-D-erythronate + NAD+ <-> H+ + NADH + 2-Oxo-3-hydroxy-4-phosphobutanoate  (cytosol)

52. O-Phospho-4-hydroxy-L-threonine:2-oxoglutarate aminotransferase, EC 2.6.1.52
   L-Glutamate + 2-Oxo-3-hydroxy-4-phosphobutanoate <-> 2-Oxoglutarate + O-Phospho-4-hydroxy-L-threonine  (cytosol)
   Genes: WP_067874527.1

53. 2-oxoglutarate decarboxylase, EC 4.1.1.71
   2-Oxoglutarate + H+ + Thiamine diphosphate -> CO2 + Succinate semialdehyde-thiamin diphosphate anion  (cytosol)
   Genes: WP_067872398.1

54. 2-succinyl-6-hydroxy-2,4-cyclohexadiene 1-carboxylate synthase
   Isochorismate + Succinate semialdehyde-thiamin diphosphate anion -> 2-Succinyl-6-hydroxy-2,4-cyclohexadiene-1-carboxylate + Pyruvate + Thiamine diphosphate  (cytosol)
   Genes: WP_067872398.1

55. O-succinylbenzoate-CoA synthase, EC 4.2.1.113
   2-Succinyl-6-hydroxy-2,4-cyclohexadiene-1-carboxylate -> H2O + O-Succinylbenzoate  (cytosol)
   Genes: WP_067872371.1 or WP_067873884.1

56. O-succinylbenzoate-CoA ligase, EC 6.2.1.26
   ATP + CoA + O-Succinylbenzoate -> AMP + Diphosphate + O-Succinylbenzoyl-CoA  (cytosol)
   Genes: WP_067872389.1

57. Naphthoate synthase, EC 4.1.3.36
   O-Succinylbenzoyl-CoA -> CoA + 1,4-Dihydroxy-2-naphthoate  (cytosol)
   Genes: WP_067872386.1

58. 4-Hydroxy-L-threonine synthase, EC 4.2.3.1
   H2O + O-Phospho-4-hydroxy-L-threonine -> 4-Hydroxy-L-threonine + Phosphate  (cytosol)
   Genes: WP_067878116.1

59. 4-Hydroxy-L-threonine kinase, EC 2.7.1
   4-Hydroxy-L-threonine + ATP -> ADP + H+ + O-Phospho-4-hydroxy-L-threonine  (cytosol)

60. FAD reductase, EC 1.5.1.45
   FAD + H+ + NADH -> FADH2 + NAD+  (cytosol)
   Genes: WP_084003768.1

61. GDP diphosphokinase, EC 2.7.6.5
   ATP + GDP -> AMP + H+ + Guanosine 3',5'-bis(diphosphate)  (cytosol)

62. Guanosine-3',5'-bis(diphosphate) 3'-diphosphatase, EC 3.1.7.2
   H2O + Guanosine 3',5'-bis(diphosphate) -> GDP + Diphosphate  (cytosol)
   Genes: WP_067874795.1

63. Glutathione oxidoreductase, EC 1.8.1.7
   Oxidized glutathione + H+ + NADPH <-> 2 Reduced glutathione + NADP+  (cytosol)

64. Glutathione hydralase (periplasmic), EC 3.4.19, 3.4.19.13
   Reduced glutathione + H2O -> Cys-Gly + L-Glutamate  (periplasm)
   Genes: WP_067880400.1

65. GTP cyclohydrolase I, EC 3.5.4.16
   GTP + H2O -> 2-Amino-4-hydroxy-6-(erythro-1,2,3-trihydroxypropyl)dihydropteridine triphosphate + Formate + H+  (cytosol)
   Genes: WP_067879168.1

66. Dihydroneopterin triphosphate pyrophosphatase, EC 3.6.1.67
   2-Amino-4-hydroxy-6-(erythro-1,2,3-trihydroxypropyl)dihydropteridine triphosphate + H2O -> Dihydroneopterin monophosphate + H+ + Diphosphate  (cytosol)
   Genes: WP_067871566.1 or WP_067877494.1 or WP_067877891.1 or WP_067879285.1 or WP_084003457.1

67. Dihydroneopterin monophosphate dephosphorylase, EC 3.6.1.-
   Dihydroneopterin monophosphate + H2O -> Dihydroneopterin + Phosphate  (cytosol)
   Genes: WP_067877891.1 or WP_067879285.1 or WP_084003457.1

68. Dihydroneopterin aldolase reversible, EC 4.1.2.25
   Dihydroneopterin <-> 6-hydroxymethyl dihydropterin + Glycolaldehyde  (cytosol)
   Genes: WP_084003558.1

69. 6-hydroxymethyl-dihydropterin pyrophosphokinase, EC 2.7.6.3
   6-hydroxymethyl dihydropterin + ATP -> 6-hydroxymethyl-dihydropterin pyrophosphate + AMP + H+  (cytosol)
   Genes: WP_067879165.1

70. GTP cyclohydrolase II (25drapp), EC 3.5.4.25
   GTP + 3 H2O -> 2,5-Diamino-6-(ribosylamino)-4-(3H)-pyrimidinone 5'-phosphate + Formate + 2 H+ + Diphosphate  (cytosol)

71. Diaminohydroxyphosphoribosylaminopryrimidine deaminase (25drapp), EC 3.5.4.26
   2,5-Diamino-6-(ribosylamino)-4-(3H)-pyrimidinone 5'-phosphate + H+ + H2O -> 5-Amino-6-(5'-phosphoribosylamino)uracil + Ammonium  (cytosol)
   Genes: WP_084003748.1

72. 5-amino-6-(5-phosphoribosylamino)uracil reductase, EC 1.1.1.193
   5-Amino-6-(5'-phosphoribosylamino)uracil + H+ + NADPH -> 5-Amino-6-(5'-phosphoribitylamino)uracil + NADP+  (cytosol)
   Genes: WP_067874511.1

73. Pyrimidine phosphatase, EC 3.1.3.-
   5-Amino-6-(5'-phosphoribitylamino)uracil + H2O -> 4-(1-D-Ribitylamino)-5-aminouracil + Phosphate  (cytosol)

74. GTP diphosphokinase, EC 2.7.6.5
   ATP + GTP -> AMP + Guanosine 3'-diphosphate 5'-triphosphate + H+  (cytosol)
   Genes: WP_067876032.1 or WP_067882479.1 or WP_084003732.1

75. Guanosine 3'-diphosphate 5'-triphosphate 3'-diphosphatase, EC 3.1.7.2
   Guanosine 3'-diphosphate 5'-triphosphate + H2O -> GTP + Diphosphate  (cytosol)
   Genes: WP_067874795.1

76. Hydroxyethylthiazole kinase, EC 2.7.1.50
   4-Methyl-5-(2-hydroxyethyl)-thiazole + ATP -> 4-Methyl-5-(2-phosphoethyl)-thiazole + ADP + H+  (cytosol)
   Genes: WP_084003768.1

77. Thiamine-phosphate diphosphorylase, EC 2.5.1.3
   2-Methyl-4-amino-5-hydroxymethylpyrimidine diphosphate + 4-Methyl-5-(2-phosphoethyl)-thiazole + H+ -> Diphosphate + Thiamin monophosphate  (cytosol)
   Genes: WP_067879684.1

78. Thiamine-phosphate kinase, EC 2.7.4.16
   ATP + Thiamin monophosphate -> ADP + Thiamine diphosphate  (cytosol)
   Genes: WP_067881755.1

79. Hydroxymethylpyrimidine kinase (ATP), EC 2.7.1.49
   4-Amino-5-hydroxymethyl-2-methylpyrimidine + ATP -> 4-Amino-2-methyl-5-phosphomethylpyrimidine + ADP + H+  (cytosol)
   Genes: WP_067876003.1 or WP_067882486.1

80. Phosphomethylpyrimidine kinase, EC 2.7.4.7
   4-Amino-2-methyl-5-phosphomethylpyrimidine + ATP -> 2-Methyl-4-amino-5-hydroxymethylpyrimidine diphosphate + ADP  (cytosol)
   Genes: WP_067882486.1

81. Isochorismate synthase, EC 5.4.4.2
   Chorismate <-> Isochorismate  (cytosol)
   Genes: WP_084003668.1

82. 3-methyl-2-oxobutanoate hydroxymethyltransferase, EC 2.1.2.11
   3-Methyl-2-oxobutanoate + H2O + 5,10-Methylenetetrahydrofolate -> 2-Dehydropantoate + 5,6,7,8-Tetrahydrofolate  (cytosol)
   Genes: WP_084003428.1

83. 2-dehydropantoate 2-reductase, EC 1.1.1.169
   2-Dehydropantoate + H+ + NADPH -> NADP+ + (R)-Pantoate  (cytosol)
   Genes: WP_067875353.1 or WP_084003490.1

84. NAD diphosphatase, EC 3.6.1.9
   H2O + NAD+ -> AMP + 2 H+ + NMN  (cytosol)
   Genes: WP_067873484.1 or WP_067875102.1 or WP_067875642.1

85. Nicotinamide-nucleotide adenylyltransferase, EC 2.7.7.18
   ATP + H+ + NMN -> NAD+ + Diphosphate  (cytosol)
   Genes: WP_067879601.1

86. NAD kinase, EC 2.7.1.23
   ATP + NAD+ -> ADP + H+ + NADP+  (cytosol)
   Genes: WP_067877502.1

87. NAD nucleosidase, EC 3.5.1.-
   H2O + NAD+ -> ADPribose + H+ + Nicotinamide  (cytosol)

88. Nicotinamidase, EC 3.5.1.19
   H2O + Nicotinamide -> Nicotinate + Ammonium  (cytosol)
   Genes: WP_067872948.1 or WP_067878650.1

89. NAD synthase (nh3), EC 6.3.1.5
   ATP + Deamino-NAD+ + Ammonium -> AMP + H+ + NAD+ + Diphosphate  (cytosol)
   Genes: WP_067875856.1

90. Coproporphyrinogen oxidase (O2 required), EC 1.3.3.3
   Coproporphyrinogen III + 2 H+ + O2 -> 2 CO2 + 2 H2O + Protoporphyrinogen IX  (cytosol)
   Genes: WP_067877024.1

91. Protoporphyrinogen oxidase (aerobic), EC 1.3.3.4
   1.5 O2 + Protoporphyrinogen IX -> 3 H2O + Protoporphyrin  (cytosol)
   Genes: WP_067871868.1 or WP_067878101.1

92. Ferrochelatase, EC 4.99.1.1
   Fe2+ + Protoporphyrin -> 2 H+ + Protoheme  (cytosol)
   Genes: WP_067871887.1

93. Glutamate-1-semialdehyde aminotransferase, EC 5.4.3.8
   L-Glutamate 1-semialdehyde <-> 5-Amino-4-oxopentanoate  (cytosol)
   Genes: WP_067871897.1

94. Porphobilinogen synthase, EC 4.2.1.24
   2 5-Amino-4-oxopentanoate -> H+ + 2 H2O + Porphobilinogen  (cytosol)
   Genes: WP_067871893.1

95. Hydroxymethylbilane synthase, EC 4.3.1.8
   H2O + 4 Porphobilinogen -> Hydroxymethylbilane + 4 Ammonium  (cytosol)
   Genes: WP_067871890.1

96. Uroporphyrinogen-III synthase, EC 4.2.1.75
   Hydroxymethylbilane -> H2O + Uroporphyrinogen III  (cytosol)
   Genes: WP_067881024.1 or WP_084003391.1

97. Uroporphyrinogen methyltransferase, EC 2.1.1.107
   2 S-Adenosyl-L-methionine + Uroporphyrinogen III -> 2 S-Adenosyl-L-homocysteine + Dihydrosirohydrochlorin + H+  (cytosol)
   Genes: WP_084003391.1

98. Sirohydrochlorin dehydrogenase (NAD), EC 1.3.1.76
   Dihydrosirohydrochlorin + NAD+ -> H+ + NADH + Sirohydrochlorin  (cytosol)
   Genes: WP_084003391.1

99. Sirohydrochlorin ferrochelatase, EC 4.99.1.4
   Fe2+ + Sirohydrochlorin -> 3 H+ + Siroheme  (cytosol)
   Genes: WP_084003391.1

100. SHCHD3
   Dihydrosirohydrochlorin + NAD+ -> H+ + NADH + Sirohydrochlorin 2  (cytosol)
   Genes: WP_084003391.1

101. Uroporphyrinogen decarboxylase (uroporphyrinogen III), EC 4.1.1.37
   4 H+ + Uroporphyrinogen III -> 4 CO2 + Coproporphyrinogen III  (cytosol)
   Genes: WP_084003656.1

102. Glutamyl-tRNA reductase, EC 1.2.1.70
   L-Glutamyl-tRNA(Glu) + H+ + NADPH -> L-Glutamate 1-semialdehyde + NADP+ + TRNA (Glu)  (cytosol)
   Genes: WP_067871853.1

103. Glutamyl-tRNA synthetase, EC 6.1.1.24
   ATP + L-Glutamate + TRNA (Glu) -> AMP + L-Glutamyl-tRNA(Glu) + Diphosphate  (cytosol)

104. Hypothetical enyme, EC 3.1.3.74
   H2O + Pyridoxamine 5'-phosphate -> Phosphate + Pyridoxamine  (cytosol)
   Genes: WP_067880288.1

105. Pyridoxamine kinase, EC 2.7.1.35
   ATP + Pyridoxamine -> ADP + H+ + Pyridoxamine 5'-phosphate  (cytosol)
   Genes: WP_067876003.1

106. Pyridoxine 5-phosphate phosphatase, EC 3.1.3.74
   H2O + Pyridoxine 5'-phosphate -> Phosphate + Pyridoxine  (cytosol)
   Genes: WP_067876003.1 or WP_067880288.1 or WP_067881081.1

107. Pyridoxine kinase, EC 2.7.1.35
   ATP + Pyridoxine -> ADP + H+ + Pyridoxine 5'-phosphate  (cytosol)
   Genes: WP_067876003.1

108. Pyridoxal kinase, EC 2.7.1.35
   ATP + Pyridoxal -> ADP + H+ + Pyridoxal 5'-phosphate  (cytosol)
   Genes: WP_067876003.1

109. Pyridoxal 5-phosphate phosphatase, EC 3.1.3.74
   H2O + Pyridoxal 5'-phosphate -> Phosphate + Pyridoxal  (cytosol)
   Genes: WP_067876003.1 or WP_067880288.1 or WP_067881081.1

Subsystem: Cofactor and Prosthetic Group Biosynthesis